(R)-pantothenate biosynthesis in Stenotrophomonas terrae

Class: Cofactor biosynthesis. Proteins placed by automatic annotation (unreviewed entries).

Sub-pathway: (R)-pantoate from 3-methyl-2-oxobutanoate
Step 1 of 2: 3-methyl-2-oxobutanoate hydroxymethyltransferase (EC 2.1.2.11). Genes: panB (ABB27_08340, A0A0R0CPH2)
  (6R)-5,10-methylene-5,6,7,8-tetrahydrofolate + 3-methyl-2-oxobutanoate + H2O = 2-dehydropantoate + (6S)-5,6,7,8-tetrahydrofolate [RHEA:11824]
Step 2 of 2: 2-dehydropantoate 2-reductase (EC 1.1.1.169). Genes: ABB27_12635 (A0A0R0CAX2)
  (R)-pantoate + NADP(+) = 2-dehydropantoate + NADPH + H(+) [RHEA:16233]

Sub-pathway: beta-alanine from L-aspartate
Step 1 of 1: aspartate 1-decarboxylase (EC 4.1.1.11). Genes: panD (ABB27_08330, A0A0R0CEI8)
  L-aspartate + H(+) = beta-alanine + CO2 [RHEA:19497]

Sub-pathway: (R)-pantothenate from (R)-pantoate and beta-alanine
Step 1 of 1: pantoate--beta-alanine ligase (AMP-forming) (EC 6.3.2.1). Genes: panC (ABB27_08335, A0A0R0CFK7)
  (R)-pantoate + beta-alanine + ATP = (R)-pantothenate + AMP + diphosphate + H(+) [RHEA:10912]
